Organism: Flavobacterium aurantiibacter. Proteins placed by automatic annotation (unreviewed entries).

Sub-pathway: (S)-tetrahydrodipicolinate from L-aspartate
Step 1 of 4: aspartate kinase (EC 2.7.2.4). Genes: CHX27_01850 (A0A256A5E8)
  L-aspartate + ATP = 4-phospho-L-aspartate + ADP [RHEA:23776]
Step 1 of 4: aspartate kinase (EC 2.7.2.4); homoserine dehydrogenase (EC 1.1.1.3). Genes: CHX27_02735 (A0A256A485)
  L-aspartate + ATP = 4-phospho-L-aspartate + ADP [RHEA:23776]
  L-homoserine + NAD(+) = L-aspartate 4-semialdehyde + NADH + H(+) [RHEA:15757]
  L-homoserine + NADP(+) = L-aspartate 4-semialdehyde + NADPH + H(+) [RHEA:15761]
Step 2 of 4: aspartate-semialdehyde dehydrogenase (EC 1.2.1.11). Genes: asd (CHX27_10465, A0A255ZP25)
  L-aspartate 4-semialdehyde + phosphate + NADP(+) = 4-phospho-L-aspartate + NADPH + H(+) [RHEA:24284]
Step 3 of 4: 4-hydroxy-tetrahydrodipicolinate synthase (EC 4.3.3.7). Genes: dapA (CHX27_10165, A0A255ZR78)
  L-aspartate 4-semialdehyde + pyruvate = (2S,4S)-4-hydroxy-2,3,4,5-tetrahydrodipicolinate + H2O + H(+) [RHEA:34171]
Step 4 of 4: 4-hydroxy-tetrahydrodipicolinate reductase (EC 1.17.1.8). Genes: dapB (CHX27_14465, A0A255ZAW2)
  (S)-2,3,4,5-tetrahydrodipicolinate + NADP(+) + H2O = (2S,4S)-4-hydroxy-2,3,4,5-tetrahydrodipicolinate + NADPH + H(+) [RHEA:35331]
  (S)-2,3,4,5-tetrahydrodipicolinate + NAD(+) + H2O = (2S,4S)-4-hydroxy-2,3,4,5-tetrahydrodipicolinate + NADH + H(+) [RHEA:35323]

Sub-pathway: DL-2,6-diaminopimelate from LL-2,6-diaminopimelate
Step 1 of 1: diaminopimelate epimerase (EC 5.1.1.7). Genes: dapF (CHX27_06610, A0A255ZUT9)
  (2S,6S)-2,6-diaminopimelate = meso-2,6-diaminopimelate [RHEA:15393]

Sub-pathway: L-lysine from DL-2,6-diaminopimelate
Step 1 of 1: diaminopimelate decarboxylase (EC 4.1.1.20). Genes: lysA (CHX27_03420, A0A256A0Q2)
  meso-2,6-diaminopimelate + H(+) = L-lysine + CO2 [RHEA:15101]

Pathway: L-lysine biosynthesis via DAP pathway (amino-acid biosynthesis) in Flavobacterium aurantiibacter.
